Gluconeogenesis in Acyrthosiphon pisum

Class: Carbohydrate biosynthesis. Proteins placed by automatic annotation (unreviewed entries).

Member: fructose-bisphosphatase (EC 3.1.3.11). Genes: ACYPI002694 (C4WV77)
  beta-D-fructose 1,6-bisphosphate + H2O = beta-D-fructose 6-phosphate + phosphate [RHEA:11064]
Member: triose-phosphate isomerase (EC 5.3.1.1). Genes: ACYPI006727 (C4WT45)
  D-glyceraldehyde 3-phosphate = dihydroxyacetone phosphate [RHEA:18585]
Other members. Genes: 100165804 (A0A8R1TE58)
